A KEGG organism pathway
Organism: Phaethon lepturus (White-tailed tropicbird) (Eukaryotes > Animals > Birds > other Neoaves)
Genes are placed on KEGG's reference pathway by orthology. The organism may not use every step.

## Interactions and regulation (reference wiring, genes placed by orthology)
TGFB2/TGFB3 activates TGFBR1/104617793 [TGFBR2]/104621568 [TGFBR2].
TGFBR1/104617793 [TGFBR2]/104621568 [TGFBR2] activates 104619719 [SMAD3].
ADP activates STK11.
STK11 activates PRKAA2 group (PRKAA2, PRKAA1, PRKAB1, PRKAB2, PRKAG2, 104625982 [PRKAG]) and FOXO1 group (FOXO1, FOXO3, FOXO4, 104621718 [FOXO6]) by phosphorylation.
PRKAA2 group activates FOXO1 group by phosphorylation.
AMP activates STK11.
SMAD4 activates 104619719 [SMAD3].
MAPK8/MAPK10/MAPK9 activates FOXO1 group by phosphorylation.
STK4 activates FOXO1 group by phosphorylation.
NLK inhibits FOXO1 group by phosphorylation.
IGF1 activates IGF1R.
IGF1R activates IRS1/104628182 [IRS2].
IRS1/104628182 [IRS2] activates PIK3CB group (PIK3CB, PIK3CA, PIK3CD, PIK3R2, PIK3R3).
PIK3CB group activates Phosphatidylinositol-3,4,5-trisphosphate.
Phosphatidylinositol-3,4,5-trisphosphate activates PDPK1.
PDPK1 activates CHUK/IKBKB, AKT2/AKT1/AKT3 and SGK1/SGK2/104625306 [SGK3] by phosphorylation.
SGK1/SGK2/104625306 [SGK3] inhibits FOXO1 group by phosphorylation.
AKT2/AKT1/AKT3 activates CHUK/IKBKB by phosphorylation.
AKT2/AKT1/AKT3 inhibits FOXO1 group by phosphorylation.
CHUK/IKBKB inhibits FOXO1 group by phosphorylation.
CHUK/IKBKB inhibits PTEN.
PTEN inhibits Phosphatidylinositol-3,4,5-trisphosphate by dephosphorylation.
INS activates 104617295 [INSR].
104617295 [INSR] activates IRS1/104628182 [IRS2].
SETD7 inhibits FOXO1 group by methylation.
L-Glutamate activates 104623282 [GRM1].
104623282 [GRM1] binds HOMER2/HOMER3/104621816 [HOMER].
HOMER2/HOMER3/104621816 [HOMER] indirectly activates PIK3CB group.
IL6 indirectly activates STAT3.
STAT3 activates FOXO1 group.
IL10 indirectly activates STAT3.
CSNK1E activates FOXO1 group by phosphorylation.
MAPK14 group (MAPK14, MAPK11, 104618194 [P38], 104618865 [P38]) activates FOXO1 group by phosphorylation.
USP7 inhibits FOXO1 group.
FOXO1 group induces expression of CCNB1/CCNB2, CCND1/104616874 [CCND2], CCNG2, 104616579 [CDKN1A]/104628025 [CDKN1A], RBL2, PLK1 group (PLK1, PLK2, PLK4, 104616288 [PLK3]), GADD45G, FASLG, TNFSF10, BCL6, BNIP3, GABARAPL2/104619125 [GABARAP], CAT, SOD2, 104622353 [ATM], PCK1, G6PC3/G6PC2/G6PC1, 104616776 [IL7R]/104618606 [IL7R], 104623755 [KLF2], S1PR1/S1PR4, RAG1/RAG2 and FBXO32/FBXO25.
EGFR activates GRB2.
GRB2 activates SOS2/SOS1.
SOS2/SOS1 activates HRAS/NRAS/104615251 [KRAS].
HRAS/NRAS/104615251 [KRAS] activates BRAF/RAF1.
BRAF/RAF1 activates MAP2K2/104615077 [MAP2K1] by phosphorylation.
MAP2K2/104615077 [MAP2K1] activates MAPK1 by phosphorylation.
MAPK1 inhibits FOXO1 group by phosphorylation.

## Genes
TGFB2 (104619128): transforming growth factor beta-2 [K13376]
TGFB3 (104617813): transforming growth factor beta-3 [K13377]
TGFBR1 (104619050): TGF-beta receptor type-1 isoform X1 [K04674; EC 2.7.11.30]
104617793: TGF-beta receptor type-2 [K04388; EC 2.7.11.30]
104621568: TGF-beta receptor type-2-like [K04388; EC 2.7.11.30]
SMAD4 (104618928): mothers against decapentaplegic homolog 4 [K04501]
104619719: mothers against decapentaplegic homolog 3 isoform X1 [K23605]
STK11 (104628082): serine/threonine-protein kinase STK11 [K07298; EC 2.7.11.1]
PRKAA2 (104621367): LOW QUALITY PROTEIN: 5'-AMP-activated protein kinase catalytic subunit alpha-2 [K07198; EC 2.7.11.31]
PRKAA1 (104621717): 5'-AMP-activated protein kinase catalytic subunit alpha-1 [K07198; EC 2.7.11.31]
PRKAB1 (104620563): 5'-AMP-activated protein kinase subunit beta-1 isoform X1 [K07199]
PRKAB2 (104622424): 5'-AMP-activated protein kinase subunit beta-2 isoform X1 [K07199]
104625982: 5'-AMP-activated protein kinase subunit gamma-3-like [K07200]
PRKAG2 (104626689): 5'-AMP-activated protein kinase subunit gamma-2 [K07200]
NLK (104619315): LOW QUALITY PROTEIN: serine/threonine-protein kinase NLK [K04468; EC 2.7.11.24]
SKP2 (104624397): S-phase kinase-associated protein 2 isoform X1 [K03875]
MDM2 (104625310): E3 ubiquitin-protein ligase Mdm2 isoform X1 [K06643; EC 2.3.2.27]
SETD7 (104615039): histone-lysine N-methyltransferase SETD7 [K11431; EC 2.1.1.364]
CREBBP (104628234): CREB-binding protein [K04498; EC 2.3.1.48]
EP300 (104613944): histone acetyltransferase p300 [K04498; EC 2.3.1.48]
SIRT1 (104617559): NAD-dependent protein deacetylase sirtuin-1 [K11411; EC 2.3.1.286]
USP7 (104620955): ubiquitin carboxyl-terminal hydrolase 7 [K11838; EC 3.4.19.12]
MAPK8 (104620209): mitogen-activated protein kinase 8 isoform X1 [K04440; EC 2.7.11.24]
MAPK10 (104624070): mitogen-activated protein kinase 10 isoform X1 [K04440; EC 2.7.11.24]
MAPK9 (104622174): mitogen-activated protein kinase 9 isoform X1 [K04440; EC 2.7.11.24]
STK4 (104614082): serine/threonine-protein kinase 4 [K04411]
IGF1 (104620835): insulin-like growth factor I [K05459]
IGF1R (104621030): insulin-like growth factor 1 receptor [K05087; EC 2.7.10.1]
INS (104617306): insulin [K04526]
104617295: LOW QUALITY PROTEIN: insulin receptor-like [K04527; EC 2.7.10.1]
IRS1 (104614146): insulin receptor substrate 1 [K16172]
104628182: insulin receptor substrate 2-B-like [K07187]
PIK3CB (104624332): phosphatidylinositol 4,5-bisphosphate 3-kinase catalytic subunit beta isoform [K00922; EC 2.7.1.153]
PIK3CA (104620606): LOW QUALITY PROTEIN: phosphatidylinositol 4,5-bisphosphate 3-kinase catalytic subunit alpha isoform [K00922; EC 2.7.1.153]
PIK3CD (104617346): phosphatidylinositol 4,5-bisphosphate 3-kinase catalytic subunit delta isoform [K00922; EC 2.7.1.153]
PIK3R2 (104621033): phosphatidylinositol 3-kinase regulatory subunit beta [K02649]
PIK3R3 (104623180): phosphatidylinositol 3-kinase regulatory subunit gamma [K02649]
PDPK1 (104628859): 3-phosphoinositide-dependent protein kinase 1 [K06276; EC 2.7.11.1]
CHUK (104620793): inhibitor of nuclear factor kappa-B kinase subunit alpha [K04467; EC 2.7.11.10]
IKBKB (104614493): inhibitor of nuclear factor kappa-B kinase subunit beta [K07209; EC 2.7.11.10]
PTEN (104615309): phosphatidylinositol 3,4,5-trisphosphate 3-phosphatase and dual-specificity protein phosphatase PTEN [K01110; EC 3.1.3.16, 3.1.3.48, 3.1.3.67]
AKT2 (104624254): RAC-beta serine/threonine-protein kinase [K04456; EC 2.7.11.1]
AKT1 (104622496): RAC-alpha serine/threonine-protein kinase [K04456; EC 2.7.11.1]
AKT3 (104622682): RAC-gamma serine/threonine-protein kinase [K04456; EC 2.7.11.1]
SGK1 (104621612): serine/threonine-protein kinase Sgk1 isoform X1 [K13302; EC 2.7.11.1]
SGK2 (104621294): serine/threonine-protein kinase Sgk2 [K13303; EC 2.7.11.1]
104625306: serine/threonine-protein kinase Sgk3 [K13304; EC 2.7.11.1]
FOXO1 (104618789): forkhead box protein O1 [K07201]
FOXO3 (104617432): forkhead box protein O3 [K09408]
FOXO4 (104626293): forkhead box protein O4 [K12358]
104621718: forkhead box protein O3-like [K17847]
104623282: metabotropic glutamate receptor 1-like [K04603]
HOMER2 (104626548): homer protein homolog 2 [K15010]
104621816: semaphorin-4E-like [K15010]
HOMER3 (104615290): homer protein homolog 3 isoform X1 [K15010]
CSNK1E (104625495): casein kinase I isoform epsilon [K08960; EC 2.7.11.1]
IL6 (104615743): interleukin-6 [K05405]
IL10 (104621032): interleukin-10 [K05443]
STAT3 (104619955): signal transducer and activator of transcription 3 isoform X1 [K04692]
EGFR (104616401): epidermal growth factor receptor [K04361; EC 2.7.10.1]
GRB2 (104615527): growth factor receptor-bound protein 2 isoform X1 [K04364]
SOS2 (104621852): son of sevenless homolog 2 [K03099]
SOS1 (104619209): son of sevenless homolog 1 [K03099]
HRAS (104623545): GTPase HRas [K02833]
104615251: GTPase KRas [K07827]
NRAS (104617220): GTPase NRas [K07828]
BRAF (104625045): serine/threonine-protein kinase B-raf [K04365; EC 2.7.11.1]
RAF1 (104627321): RAF proto-oncogene serine/threonine-protein kinase isoform X1 [K04366; EC 2.7.11.1]
104615077: dual specificity mitogen-activated protein kinase kinase 1 [K04368; EC 2.7.12.2]
MAP2K2 (104625875): dual specificity mitogen-activated protein kinase kinase 2 [K04369; EC 2.7.12.2]
MAPK1 (104626425): mitogen-activated protein kinase 1 [K04371; EC 2.7.11.24]
104618194: mitogen-activated protein kinase 12-like [K04441; EC 2.7.11.24]
104618865: mitogen-activated protein kinase 13-like [K04441; EC 2.7.11.24]
MAPK14 (104618866): mitogen-activated protein kinase 14 [K04441; EC 2.7.11.24]
MAPK11 (104628347): mitogen-activated protein kinase 11 [K04441; EC 2.7.11.24]
FOXG1 (104628804): forkhead box protein G1 [K09385]
CCNB1 (104620335): G2/mitotic-specific cyclin-B1 [K05868]
CCNB2 (104614647): G2/mitotic-specific cyclin-B2 [K21770]
CCND1 (104617292): G1/S-specific cyclin-D1 [K04503]
104616874: G1/S-specific cyclin-D2-like [K10151]
CCNG2 (104618095): cyclin-G2 [K10146]
104616579: cyclin-dependent kinase inhibitor 1-like [K06625]
104628025: cyclin-dependent kinase inhibitor 1-like [K06625]
RBL2 (104622012): retinoblastoma-like protein 2 [K16332]
PLK1 (104623054): serine/threonine-protein kinase PLK1 [K06631; EC 2.7.11.21]
PLK2 (104614365): serine/threonine-protein kinase PLK2 [K08861; EC 2.7.11.21]
104616288: LOW QUALITY PROTEIN: serine/threonine-protein kinase PLK3-like [K08862; EC 2.7.11.21]
PLK4 (104626810): serine/threonine-protein kinase PLK4 [K08863; EC 2.7.11.21]
GADD45G (104622163): growth arrest and DNA damage-inducible protein GADD45 gamma [K04402]
FASLG (104618161): LOW QUALITY PROTEIN: tumor necrosis factor ligand superfamily member 6 [K04389]
TNFSF10 (104618310): LOW QUALITY PROTEIN: tumor necrosis factor ligand superfamily member 10 [K04721]
BCL6 (104621087): B-cell lymphoma 6 protein [K15618]
BNIP3 (104613805): BCL2/adenovirus E1B 19 kDa protein-interacting protein 3 [K15464]
GABARAPL2 (104621566): gamma-aminobutyric acid receptor-associated protein-like 2 [K08341]
104619125: gamma-aminobutyric acid receptor-associated protein-like 1 [K08341]
CAT (104619103): catalase [K03781; EC 1.11.1.6]
SOD2 (104619503): superoxide dismutase [Mn], mitochondrial [K04564; EC 1.15.1.1]
104622353: serine-protein kinase ATM-like [K04728; EC 2.7.11.1]
PCK1 (104622425): phosphoenolpyruvate carboxykinase, cytosolic [GTP] [K01596; EC 4.1.1.32]
G6PC3 (104624105): glucose-6-phosphatase 3 [K01084; EC 3.1.3.9]
G6PC2 (104615499): glucose-6-phosphatase 2 isoform X1 [K01084; EC 3.1.3.9]
G6PC1 (104628715): glucose-6-phosphatase [K01084; EC 3.1.3.9]
104616776: interleukin-7 receptor subunit alpha-like [K05072]
104618606: interleukin-7 receptor subunit alpha-like [K05072]
104623755: Krueppel-like factor 2 [K17845]
S1PR1 (104626953): sphingosine 1-phosphate receptor 1 [K04288]
S1PR4 (104621322): sphingosine 1-phosphate receptor 4 [K04293]
RAG1 (104613590): V(D)J recombination-activating protein 1 [K10628; EC 2.3.2.27]
RAG2 (104613858): V(D)J recombination-activating protein 2 [K10988]
FBXO32 (104625634): F-box only protein 32 [K10305]
FBXO25 (104627462): F-box only protein 25 isoform X1 [K10305]

The pathway described above: FoxO signaling pathway - Phaethon lepturus (White-tailed tropicbird)
KEGG pathway plet04068
Class: Environmental Information Processing > Signal transduction

The forkhead box O (FOXO) family of transcription factors regulates the expression of genes in cellular physiological events including apoptosis, cell-cycle control, glucose metabolism, oxidative stress resistance, and longevity. A central regulatory mechanism of FOXO proteins is phosphorylation by the serine-threonine kinase Akt/protein kinase B (Akt/PKB), downstream of phosphatidylinositol 3-kinase (PI3K), in response to insulin or several growth factors. Phosphorylation at three conserved residues results in the export of FOXO proteins from the nucleus to the cytoplasm, thereby decreasing expression of FOXO target genes. In contrast, the stress-activated c-Jun N-terminal kinase (JNK) and the energy sensing AMP-activated protein kinase (AMPK), upon oxidative and nutrient stress stimuli phosphorylate and activate FoxOs. Aside from PKB, JNK and AMPK, FOXOs are regulated by multiple players through several post-translational modifications, including phosphorylation, but also acetylation, methylation and ubiquitylation.
